Synthesis of glycosylphosphatidylinositol (GPI)

Organism: Xenopus tropicalis
Source: Reactome R-XTR-162710; GO: GPI anchor biosynthetic process (GO:0006506)

Inferred computationally, by protein orthology, from the curated human pathway; names of forms and residue numbers follow that pathway's proteins.

Part of: Post-translational modification: synthesis of GPI-anchored proteins

PMID: 11102867, 15208306, 15632136

Steps in order:

Reaction 1: phosphatidylinositol + UDP-N-acetyl-D-glucosamine -> N-acetylglucosaminyl-PI + UDP
Equation: UDP-GlcNAc [cytosol] + PI [endoplasmic reticulum membrane] -> GlcNAc-PI [cytoplasmic side of endoplasmic reticulum membrane] + H+ [cytosol] + UDP [cytosol]
Enzyme or catalyst: GPI-GnT [endoplasmic reticulum membrane], UDP-glycosyltransferase activity (active unit: PIGA)
Where:
  UDP-GlcNAc = UDP-N-acetyl-alpha-D-glucosamine(2-)
  PI = 1-phosphatidyl-1D-myo-inositol(1-)
  GlcNAc-PI = 6-(N-acetyl-alpha-D-glucosaminyl)-1-phosphatidyl-1D-myo-inositol(1-)
  GPI-GnT = complex of PIGC, PIGP(1-158), Ghost homologue of PIGY, PIGQ-2, DPM2, PIGA, PIGH
PMID: 8900170, 10944123, 9463366, 16162815
Next: step 2

Reaction 2: N-acetylglucosaminyl-PI + H2O -> glucosaminyl-PI + acetate
Equation: GlcNAc-PI [cytoplasmic side of endoplasmic reticulum membrane] + H2O [cytosol] -> CH3COO- [cytosol] + GlcN-PI [cytoplasmic side of endoplasmic reticulum membrane]
Enzyme or catalyst: PIGL [endoplasmic reticulum membrane], N-acetylglucosaminylphosphatidylinositol deacetylase activity (EC 3.5.1.89)
Where:
  CH3COO- = acetic acid
  GlcN-PI = 6-(alpha-D-glucosaminyl)-1-phosphatidyl-1D-myo-inositol zwitterion
PMID: 14742432, 10089216
Next: step 3

Reaction 3: glucosaminyl-PI + fatty acyl-CoA -> glucosaminyl-acyl-PI + CoA-SH
Equation: GlcN-PI [cytoplasmic side of endoplasmic reticulum membrane] + FACoA [cytosol] -> CoA-SH [cytosol] + GlcN-acyl-PI [cytoplasmic side of endoplasmic reticulum membrane]
Enzyme or catalyst: PIGW [endoplasmic reticulum membrane], obsolete O-acyltransferase activity (EC 2.3.1)
Where:
  FACoA = fatty acyl-CoA(4-)
  CoA-SH = coenzyme A(4-)
  GlcN-acyl-PI = acylglucosaminylphosphatidylinositol
PMID: 14517336
Next: step 4

Reaction 4: glucosaminyl-acyl-PI + dolichol phosphate D-mannose -> mannose(al1-4)glucosaminyl-acyl-PI + dolichol phosphate
Equation: DOLP-Man [lumenal side of endoplasmic reticulum membrane] + GlcN-acyl-PI [lumenal side of endoplasmic reticulum membrane] -> dolichyl phosphate [endoplasmic reticulum membrane] + mannose (a1-4) glucosaminyl-acyl-PI [lumenal side of endoplasmic reticulum membrane]
Enzyme or catalyst: GPI mannosyltransferase I [endoplasmic reticulum membrane], mannosyltransferase activity (EC 2.4.1)
Where:
  DOLP-Man = dolichyl beta-D-mannosyl phosphate(1-)
  mannose (a1-4) glucosaminyl-acyl-PI = 6-O-[alpha-D-mannosyl-(1->4)-alpha-D-glucosaminyl]-O-acyl-1-phosphatidyl-1D-myo-inositol
  GPI mannosyltransferase I = complex of PIGM, PIGX
PMID: 11226175, 15635094
Next: step 5

Reaction 5: mannose(a1-4)glucosaminyl-acyl-PI + phosphatidylethanolamine -> (ethanolamineP) mannose(al1-4)glucosaminyl-acyl-PI + diacylglycerol
Equation: mannose (a1-4) glucosaminyl-acyl-PI [lumenal side of endoplasmic reticulum membrane] + PE [endoplasmic reticulum membrane] -> (ethanolamineP) mannose (a1-4) glucosaminyl-acyl-PI [lumenal side of endoplasmic reticulum membrane] + DAG [endoplasmic reticulum membrane]
Enzyme or catalyst: PIGN [endoplasmic reticulum membrane], mannose-ethanolamine phosphotransferase activity
Where:
  PE = phosphatidylethanolamine zwitterion
  DAG = 1,2-diacyl-sn-glycerol
PMID: 10574991, 11159918, 10069808
Next: step 6

Reaction 6: (ethanolamineP) mannose (a1-4) glucosaminyl-acyl-PI + dolichol phosphate D-mannose -> mannose (a1-6) (ethanolamineP) mannose (a1-4) glucosaminyl-acyl-PI + dolichol phosphate
Equation: DOLP-Man [lumenal side of endoplasmic reticulum membrane] + (ethanolamineP) mannose (a1-4) glucosaminyl-acyl-PI [lumenal side of endoplasmic reticulum membrane] -> mannose (a1-6) (ethanolamineP) mannose (a1-4) glucosaminyl-acyl-PI [lumenal side of endoplasmic reticulum membrane] + dolichyl phosphate [endoplasmic reticulum membrane]
Enzyme or catalyst: PIGV [endoplasmic reticulum membrane], GPI mannosyltransferase activity (EC 2.4.1)
Where:
  mannose (a1-6) (ethanolamineP) mannose (a1-4) glucosaminyl-acyl-PI = 6-O-{alpha-D-mannosyl-(1->6)-2-O-[(2-aminoethyl)phosphoryl]-alpha-D-mannosyl-(1->4)-alpha-D-glucosaminyl}-O-acyl-1-phosphatidyl-1D-myo-inositol
PMID: 15720390, 15623507
Next: step 7

Reaction 7: mannose (a1-6) (ethanolamineP) mannose (a1-4) glucosaminyl-acyl-PI + dolichol phosphate D-mannose -> mannose (a1-2) mannose (a1-6) (ethanolamineP) mannose (a1-4) glucosaminyl-acyl-PI + dolichol phosphate
Equation: DOLP-Man [lumenal side of endoplasmic reticulum membrane] + mannose (a1-6) (ethanolamineP) mannose (a1-4) glucosaminyl-acyl-PI [lumenal side of endoplasmic reticulum membrane] -> dolichyl phosphate [endoplasmic reticulum membrane] + mannose (a1-2) mannose (a1-6) (ethanolamineP) mannose (a1-4) glucosaminyl-acyl-PI [lumenal side of endoplasmic reticulum membrane]
Enzyme or catalyst: PIGB [endoplasmic reticulum membrane], GPI mannosyltransferase activity (EC 2.4.1)
Where:
  mannose (a1-2) mannose (a1-6) (ethanolamineP) mannose (a1-4) glucosaminyl-acyl-PI = 6-O-{alpha-D-mannosyl-(1->2)-alpha-D-mannosyl-(1->6)-2-O-[(2-aminoethyl)phosphoryl]-alpha-D-mannosyl-(1->4)-alpha-D-glucosaminyl}-O-acyl-1-phosphatidyl-1D-myo-inositol
PMID: 8861954

Genes (13): dpm2, piga, pigb, pigc, pigh, pigl, pigm, pign, pigp, pigq, pigv, pigw, pigx